# Carbohydrate metabolism > plastidial glycolysis > fructose-1,6-bisphosphate aldolase

Organism: Schrenkiella parvula
Source: MapMan bin assignment (PLAZA 5.0)

Genes assigned to this bin (3):
- Sp2g12610
- Sp4g00510
- Sp7g36870

Identifier: 3.12.2
Parent bin: Carbohydrate metabolism > plastidial glycolysis
